Pathway: Coronavirus disease - COVID-19 - Puma concolor (puma)
KEGG pathway pcoo05171
Organism: Puma concolor (puma) (Eukaryotes > Animals > Mammals > Carnivora)
Projected from a reference pathway through KEGG orthologs, so not all of it need apply to this organism.
Class: Human Diseases > Infectious disease: viral

Interactions and regulation (reference wiring, genes placed by orthology):
- Key: -> activation, -| inhibition, => induced expression, =| repressed expression, --- binding, -+- dissociation, ..> indirect effect, -/- lost interaction, ... state change.
- Angiotensin II -> AGTR1
- ACE2 -/- Angiotensin (1-7)
- Angiotensin (1-7) -/- MAS1
- CYBB -> Superoxide/Hydrogen peroxide
- Superoxide/Hydrogen peroxide -> NFKB1/RELA
- NFKB1/RELA => TNF; IL6; IL1B; IL12A/IL12B; 112866153 [MMP3]; MMP1/112865261 [MMP1]; 112852822 [CCL2]; CXCL8
- TNF -> TNFRSF1A
- TNFRSF1A -> NFKBIA/NFKBIB (indirect effect)
- HBEGF -> EGFR
- ADAM17 -> TNF; HBEGF; IL6R
- RNA -/- the complex of RPS3 group (RPS3, RPS4X, RPS5, RPS6, RPS7, RPS8, RPS9, RPS10, RPS11, RPS12, RPS13, RPS14, RPS15A, RPS16, RPS18, RPS19, RPS20, RPS21, RPS23, RPS24, RPS26, RPS27A, RPS28, RPS29, FAU, RPSA, 112858424 [RP-S2e], 112860783 [RP-S4e], 112866810 [RP-S6e], 112868579 [RP-S15e], 112867456 [RP-S17e], 112848352 [RP-S21e], 112865412 [RP-S26e], 112870579 [RP-S27Ae], 112859642 [RP-S29e], 112864475 [RP-S29e], 112851934 [RP-S30e]) + RPL3L group (RPL3L, RPL3, RPL4, RPL5, RPL6, RPL7, RPL7A, RPL8, RPL10A, RPL11, RPL12, RPL13, RPL13A, RPL14, RPL15, RPL18A, RPL19, RPL21, RPL22L1, RPL22, RPL23, RPL23A, RPL24, RSL24D1, RPL26, RPL26L1, RPL27, RPL27A, RPL28, RPL29, RPL31, RPL32, RPL34, RPL35, RPL35A, RPL36, RPL37, RPL37A, RPL38, UBA52, UBC, RPLP0, RPLP1, RPLP2, 112849475 [RP-L7Ae], 112863122 [RP-L12e], 112853997 [RP-L13Ae], 112858385 [RP-L15e], 112862935 [RP-L17e], 112854605 [RP-L18e], 112859069 [RP-L19e], 112855817 [RP-L21e], 112870612 [RP-L26e], 112855810 [RP-L31e], 112871063 [RP-L37Ae], 112855052 [RP-L38e], 112867961 [RP-L40e], 112855047 [RP-L44e])
- IL6 -> IL6R
- IL6R -> IL6ST
- IL6ST -> JAK1
- JAK1 -> STAT3
- STAT3 -> NFKB1/RELA
- IL6 -> the complex of IL6R + IL6ST
- the complex of IL6R + IL6ST -> JAK1
- SYK -> PIK3CD group (PIK3CD, PIK3CB, PIK3CA, PIK3R1, PIK3R3); PLCG1/PLCG2
- PLCG1/PLCG2 -> Diacylglycerol
- Diacylglycerol -> PRKCA/PRKCB/PRKCG
- TLR2/TLR4 -> MYD88
- MYD88 -> IRAK1/IRAK4
- IRAK1/IRAK4 -> TRAF6
- TRAF6 -> the complex of MAP3K7 + TAB2
- TLR7/TLR8 -> IRAK1/IRAK4
- TLR3 -> TRAF3
- TRAF3 -> the complex of IKBKE + TBK1
- the complex of IKBKE + TBK1 -> IRF3 (phosphorylation)
- IRF3 => 112849322 [IFNA]/112857196 [IFNA]; IFNB1
- MAP3K7 -> MAPK8/MAPK10/MAPK9 (indirect effect)
- MAP3K7 -> CHUK/IKBKB/IKBKG (phosphorylation)
- MAPK8/MAPK10/MAPK9 -> JUN/FOS (phosphorylation)
- CHUK/IKBKB/IKBKG phosphorylates NFKBIB/NFKBIA
- NFKB1/RELA => NLRP3
- ISG15 --- IFIH1
- IFIH1 -> MAVS
- MAVS -> TRAF3
- RIGI -> MAVS
- ISG15 --- IRF3
- CGAS -> Cyclic GMP-AMP
- Cyclic GMP-AMP -> STING1
- STING1 --- TBK1
- TBK1 -> IRF3
- IFNAR1/IFNAR2 --- JAK1/TYK2
- JAK1/TYK2 -> STAT1; STAT2 (phosphorylation)
- STAT2 --- IRF9
- IRF9 => ADAR; OAS1/OAS2/OAS3; MX1; EIF2AK2
- STAT1 --- IRF9
- C1QA group (C1QA, C1QB, C1QC, C1R, C1S) -> C2; 112853684 [C4]
- C5 -> C5 group (C5, C6, C7, C8A, C8B, C8G, C9); C5AR1
- C5AR1 -> SELP; VWF (indirect effect)
- C6 group (C6, C7, C8A, C8B, C8G, C9) -> C5 group
- MBL2 -> MASP1/MASP2
- MASP1/MASP2 -> MASP1; F2
- F2 -> F13A1/F13B

Genes:
- PIK3CD (112848856): phosphatidylinositol 4,5-bisphosphate 3-kinase catalytic subunit delta isoform [K00922; EC 2.7.1.153]
- PIK3CB (112849397): phosphatidylinositol 4,5-bisphosphate 3-kinase catalytic subunit beta isoform [K00922; EC 2.7.1.153]
- PIK3CA (112849524): phosphatidylinositol 4,5-bisphosphate 3-kinase catalytic subunit alpha isoform [K00922; EC 2.7.1.153]
- PLCG1 (112869500): 1-phosphatidylinositol 4,5-bisphosphate phosphodiesterase gamma-1 [K01116; EC 3.1.4.11]
- 112864456: LOW QUALITY PROTEIN: angiotensin-converting enzyme-like protein Ace3 [K01283; EC 3.4.15.1]
- ACE (112864597): angiotensin-converting enzyme-like isoform X1 [K01283; EC 3.4.15.1]
- F2 (112865052): prothrombin [K01313; EC 3.4.21.5]
- C1R (112867898): complement C1r subcomponent [K01330; EC 3.4.21.41]
- C1S (112867394): complement C1s subcomponent [K01331; EC 3.4.21.42]
- C2 (112853511): complement C2 isoform X1 [K01332; EC 3.4.21.43]
- CFB (112853528): complement factor B [K01335; EC 3.4.21.47]
- 112865261: LOW QUALITY PROTEIN: interstitial collagenase-like [K01388; EC 3.4.24.7]
- MMP1 (112865970): interstitial collagenase [K01388; EC 3.4.24.7]
- 112866153: stromelysin-1 [K01394; EC 3.4.24.17]
- NFKB1 (112858048): nuclear factor NF-kappa-B p105 subunit isoform X1 [K02580]
- NFKBIB (112851076): NF-kappa-B inhibitor beta [K02581]
- PIK3R1 (112861619): phosphatidylinositol 3-kinase regulatory subunit alpha isoform X1 [K02649]
- PIK3R3 (112868847): phosphoinositide-3-kinase regulatory subunit alpha/beta/delta [K02649]
- PRKCA (112864470): LOW QUALITY PROTEIN: protein kinase C alpha type [K02677; EC 2.7.11.13]
- RPL10A (112862405): large subunit ribosomal protein L10Ae [K02865]
- RPL11 (112868594): large subunit ribosomal protein L11e [K02868]
- RPL12 (112852099): 60S ribosomal protein L12 [K02870]
- 112863122: LOW QUALITY PROTEIN: 60S ribosomal protein L12-like [K02870]
- RPL13A (112851097): large subunit ribosomal protein L13Ae [K02872]
- 112853997: large subunit ribosomal protein L13Ae [K02872]
- RPL13 (112857502): large subunit ribosomal protein L13e [K02873]
- RPL14 (112849331): large subunit ribosomal protein L14e [K02875]
- RPL15 (112850107): large subunit ribosomal protein L15e [K02877]
- 112858385: large subunit ribosomal protein L15e [K02877]
- 112862935: large subunit ribosomal protein L17e [K02880]
- RPL18A (112852578): large subunit ribosomal protein L18Ae [K02882]
- 112854605: large subunit ribosomal protein L18e [K02883]
- RPL19 (112854029): large subunit ribosomal protein L19e [K02885]
- 112859069: large subunit ribosomal protein L19e [K02885]
- 112855817: large subunit ribosomal protein L21e [K02889]
- RPL21 (112860199): large subunit ribosomal protein L21e [K02889]
- RPL22L1 (112849510): large subunit ribosomal protein L22e [K02891]
- RPL22 (112866261): large subunit ribosomal protein L22e [K02891]
- RPL23A (112852499): large subunit ribosomal protein L23Ae [K02893]
- RPL23 (112854033): large subunit ribosomal protein L23e [K02894]
- RPL24 (112849498): large subunit ribosomal protein L24e [K02896]
- RSL24D1 (112856062): large subunit ribosomal protein L24e [K02896]
- RPL26 (112857080): large subunit ribosomal protein L26e [K02898]
- RPL26L1 (112860899): large subunit ribosomal protein L26e [K02898]
- 112870612: large subunit ribosomal protein L26e [K02898]
- RPL27A (112864887): large subunit ribosomal protein L27Ae [K02900]
- RPL27 (112853957): large subunit ribosomal protein L27e [K02901]
- RPL28 (112851143): large subunit ribosomal protein L28e [K02903]
- RPL29 (112852584): large subunit ribosomal protein L29e [K02905]
- 112855810: large subunit ribosomal protein L31e [K02910]
- RPL31 (112868871): large subunit ribosomal protein L31e [K02910]
- RPL32 (112857564): large subunit ribosomal protein L32e [K02912]
- RPL34 (112858996): large subunit ribosomal protein L34e [K02915]
- RPL35A (112850364): large subunit ribosomal protein L35Ae [K02917]
- RPL35 (112862496): large subunit ribosomal protein L35e [K02918]
- RPL36 (112852630): large subunit ribosomal protein L36e [K02920]
- 112871063: LOW QUALITY PROTEIN: 60S ribosomal protein L37a-like [K02921]
- RPL37A (112871734): 60S ribosomal protein L37a [K02921]
- RPL37 (112860206): large subunit ribosomal protein L37e [K02922]
- 112855052: large subunit ribosomal protein L38e [K02923]
- RPL38 (112864481): large subunit ribosomal protein L38e [K02923]
- RPL3L (112853211): large subunit ribosomal protein L3e [K02925]
- RPL3 (112863444): large subunit ribosomal protein L3e [K02925]
- UBA52 (112852720): ubiquitin-large subunit ribosomal protein L40e [K02927]
- 112867961: ubiquitin-large subunit ribosomal protein L40e [K02927]
- UBC (112870516): ubiquitin-large subunit ribosomal protein L40e [K02927]
- 112855047: 60S ribosomal protein L36a-like [K02929]
- RPL4 (112855987): large subunit ribosomal protein L4e [K02930]
- RPL5 (112864345): 60S ribosomal protein L5 [K02932]
- RPL6 (112870523): large subunit ribosomal protein L6e [K02934]
- 112849475: LOW QUALITY PROTEIN: 60S ribosomal protein L7a-like [K02936]
- RPL7A (112861132): 60S ribosomal protein L7a [K02936]
- RPL7 (112859606): large subunit ribosomal protein L7e [K02937]
- RPL8 (112859448): large subunit ribosomal protein L8e [K02938]
- RPLP0 (112870207): large subunit ribosomal protein LP0 [K02941]
- RPLP1 (112854969): large subunit ribosomal protein LP1 [K02942]
- RPLP2 (112852048): large subunit ribosomal protein LP2 [K02943]
- RPS10 (112862242): small subunit ribosomal protein S10e [K02947]
- RPS11 (112850805): small subunit ribosomal protein S11e [K02949]
- RPS12 (112862017): small subunit ribosomal protein S12e [K02951]
- RPS13 (112866010): small subunit ribosomal protein S13e [K02953]
- RPS14 (112860283): small subunit ribosomal protein S14e [K02955]
- RPS15A (112853293): small subunit ribosomal protein S15Ae [K02957]
- 112868579: small subunit ribosomal protein S15e [K02958]
- RPS16 (112851393): small subunit ribosomal protein S16e [K02960]
- 112867456: 40S ribosomal protein S17-like [K02962]
- RPS18 (112861993): small subunit ribosomal protein S18e [K02964]
- RPS19 (112851419): small subunit ribosomal protein S19e [K02966]
- RPS20 (112859790): small subunit ribosomal protein S20e [K02969]
- 112848352: small subunit ribosomal protein S21e [K02971]
- RPS21 (112869176): small subunit ribosomal protein S21e [K02971]
- RPS23 (112860767): small subunit ribosomal protein S23e [K02973]
- RPS24 (112854703): small subunit ribosomal protein S24e [K02974]
- RPS26 (112863449): small subunit ribosomal protein S26e [K02976]
- 112865412: small subunit ribosomal protein S26e [K02976]
- RPS27A (112868842): ubiquitin-40S ribosomal protein S27a [K02977]
- 112870579: ubiquitin-like [K02977]
- RPS28 (112865905): small subunit ribosomal protein S28e [K02979]
- RPS29 (112855058): 40S ribosomal protein S29 [K02980]
- 112859642: 40S ribosomal protein S29-like [K02980]
- 112864475: 40S ribosomal protein S29-like [K02980]
- 112858424: small subunit ribosomal protein S2e [K02981]
- 112851934: small subunit ribosomal protein S30e [K02983]
- FAU (112852030): small subunit ribosomal protein S30e [K02983]
- RPS3 (112865370): small subunit ribosomal protein S3e [K02985]
- 112860783: small subunit ribosomal protein S4e [K02987]
- RPS4X (112870893): small subunit ribosomal protein S4e [K02987]
- RPS5 (112851375): small subunit ribosomal protein S5e [K02989]
- 112866810: small subunit ribosomal protein S6e [K02991]
- RPS6 (112866994): 40S ribosomal protein S6 [K02991]
- RPS7 (112864376): small subunit ribosomal protein S7e [K02993]
- RPS8 (112868659): small subunit ribosomal protein S8e [K02995]
- RPS9 (112851141): small subunit ribosomal protein S9e [K02997]
- RPSA (112850110): small subunit ribosomal protein SAe [K02998]
- TNF (112853630): tumor necrosis factor [K03156]
- TNFRSF1A (112867910): tumor necrosis factor receptor superfamily member 1A [K03158]
- TRAF3 (112855336): TNF receptor-associated factor 3 isoform X1 [K03174]
- TRAF6 (112865434): TNF receptor-associated factor 6 [K03175; EC 2.3.2.27]
- VWF (112867211): von Willebrand factor [K03900]
- FGA (112858552): fibrinogen alpha chain [K03903]
- FGB (112858467): fibrinogen beta chain [K03904]
- FGG (112858317): fibrinogen gamma chain [K03905]
- F13B (112857828): coagulation factor XIII B polypeptide [K03906]
- F13A1 (112853643): coagulation factor XIII A1 polypeptide [K03917; EC 2.3.2.13]
- C1QA (112862205): complement C1q subcomponent subunit A [K03986]
- C1QB (112862213): complement C1q subcomponent subunit B [K03987]
- C1QC (112871929): complement C1q subcomponent subunit C [K03988]
- 112853684: complement C4-A-like isoform X1 [K03989]
- MBL2 (112854667): mannose-binding lectin [K03991]
- MASP1 (112849568): mannan-binding lectin serine protease 1 [K03992; EC 3.4.21.-]
- MASP2 (112848901): mannan-binding lectin serine protease 2 [K03993; EC 3.4.21.104]
- C5 (112865031): complement C5 [K03994]
- C6 (112861081): complement component C6 [K03995]
- C7 (112860462): complement component C7 [K03996]
- C8A (112848474): complement component C8 alpha chain [K03997]
- C8B (112872270): complement component C8 beta chain [K03998]
- C8G (112860598): complement component C8 gamma chain [K03999]
- C9 (112861565): complement component C9 [K04000]
- C3AR1 (112867494): C3a anaphylatoxin chemotactic receptor [K04009]
- C5AR1 (112851164): C5a anaphylatoxin chemotactic receptor 1 [K04010]
- AGTR1 (112849615): type-1 angiotensin II receptor [K04166]
- MAS1 (112862573): proto-oncogene Mas [K04303]
- EGFR (112860068): epidermal growth factor receptor [K04361; EC 2.7.10.1]
- MAPK3 (112856394): mitogen-activated protein kinase 3 [K04371; EC 2.7.11.24]
- MAPK1 (112870302): mitogen-activated protein kinase 1 [K04371; EC 2.7.11.24]
- FOS (112854981): proto-oncogene c-Fos [K04379]
- TAB2 (112862397): TGF-beta-activated kinase 1 and MAP3K7-binding protein 2 [K04404]
- MAP3K7 (112861992): mitogen-activated protein kinase kinase kinase 7 isoform X1 [K04427; EC 2.7.11.25]
- MAPK8 (112854846): mitogen-activated protein kinase 8 isoform X1 [K04440; EC 2.7.11.24]
- MAPK10 (112859092): mitogen-activated protein kinase 10 isoform X1 [K04440; EC 2.7.11.24]
- MAPK9 (112861322): mitogen-activated protein kinase 9 isoform X1 [K04440; EC 2.7.11.24]
- MAPK13 (112862836): mitogen-activated protein kinase 13 [K04441; EC 2.7.11.24]
- MAPK14 (112862837): mitogen-activated protein kinase 14 [K04441; EC 2.7.11.24]
- MAPK12 (112863384): mitogen-activated protein kinase 12 [K04441; EC 2.7.11.24]
- JUN (112872218): transcription factor AP-1 [K04448]
- CHUK (112854253): inhibitor of nuclear factor kappa-B kinase subunit alpha [K04467; EC 2.7.11.10]
- IL1B (112864068): interleukin-1 beta [K04519]
- STAT3 (112853996): signal transducer and activator of transcription 3 [K04692]
- IRF9 (112855980): interferon regulatory factor 9 [K04693]
- MYD88 (112850482): myeloid differentiation primary response protein MyD88 [K04729]
- IRAK1 (112870846): interleukin-1 receptor-associated kinase 1 isoform X1 [K04730; EC 2.7.11.1]
- IRAK4 (112867801): interleukin-1 receptor-associated kinase 4 isoform X1 [K04733; EC 2.7.11.1]
- NFKBIA (112855073): NF-kappa-B inhibitor alpha [K04734]
- RELA (112851941): transcription factor p65 [K04735]
- IL6R (112851720): LOW QUALITY PROTEIN: interleukin-6 receptor subunit alpha [K05055]
- IL6ST (112860883): interleukin-6 receptor subunit beta isoform X1 [K05060]
- IFNAR1 (112849641): interferon alpha/beta receptor 1 [K05130]
- IFNAR2 (112849290): interferon alpha/beta receptor 2 [K05131]
- TLR3 (112870031): toll-like receptor 3 [K05401]
- TLR7 (112871667): toll-like receptor 7 [K05404]
- IL6 (112866659): interleukin-6 [K05405]
- IL12A (112849717): interleukin-12 subunit alpha [K05406]
- TBK1 (112863806): serine/threonine-protein kinase TBK1 [K05410; EC 2.7.11.10]
- IRF3 (112851074): LOW QUALITY PROTEIN: interferon regulatory factor 3 [K05411]
- 112849322: interferon alpha-2-like [K05414]
- 112857196: interferon beta-like [K05414]
- IFNB1 (112849621): interferon beta [K05415]
- CSF3 (112854147): granulocyte colony-stimulating factor [K05423]
- IL12B (112861083): interleukin-12 subunit beta [K05425]
- CSF2 (112861409): granulocyte-macrophage colony-stimulating factor [K05427]
- IL2 (112858002): interleukin-2 [K05429]
- SYK (112868539): tyrosine-protein kinase SYK [K05855; EC 2.7.10.2]
- PLCG2 (112857487): 1-phosphatidylinositol 4,5-bisphosphate phosphodiesterase gamma-2 [K05859; EC 3.1.4.11]
- ADAM17 (112864061): disintegrin and metalloproteinase domain-containing protein 17 [K06059; EC 3.4.24.86]
- SELP (112863109): P-selectin [K06496]
- NRP1 (112867940): neuropilin-1 [K06724]
- IKBKB (112858003): inhibitor of nuclear factor kappa-B kinase subunit beta [K07209; EC 2.7.11.10]
- IKBKG (112871176): NF-kappa-B essential modulator isoform X1 [K07210]
- IKBKE (112857735): inhibitor of nuclear factor kappa-B kinase subunit epsilon [K07211; EC 2.7.11.10]
- HBEGF (112860906): proheparin-binding EGF-like growth factor [K08523]
- TMPRSS2 (112849461): transmembrane protease serine 2 [K09633; EC 3.4.21.122]
- ACE2 (112871621): angiotensin-converting enzyme 2 [K09708; EC 3.4.17.23]
- CXCL8 (112858506): interleukin-8 [K10030]
- TLR2 (112858853): toll-like receptor 2 [K10159]
- TLR4 (112860159): toll-like receptor 4 [K10160]
- TLR8 (112871637): toll-like receptor 8 [K10170]
- JAK1 (112871857): tyrosine-protein kinase JAK1 [K11217; EC 2.7.10.2]
- TYK2 (112852708): non-receptor tyrosine-protein kinase TYK2 [K11219; EC 2.7.10.2]
- STAT1 (112869860): signal transducer and activator of transcription 1-alpha/beta isoform X1 [K11220]
- STAT2 (112863559): signal transducer and activator of transcription 2 isoform X1 [K11221]
- ISG15 (112848661): ubiquitin-like protein ISG15 [K12159]
- RIGI (112864196): probable ATP-dependent RNA helicase DDX58 [K12646; EC 5.6.2.6]
- IFIH1 (112848925): interferon-induced helicase C domain-containing protein 1 [K12647; EC 5.6.2.6]
- MAVS (112869235): mitochondrial antiviral-signaling protein isoform X1 [K12648]
- STING1 (112861316): stimulator of interferon genes protein [K12654]
- CXCL10 (112858437): C-X-C motif chemokine 10 [K12671]
- NLRP3 (112856919): NACHT, LRR and PYD domains-containing protein 3 [K12800]
- ADAR (112851718): double-stranded RNA-specific adenosine deaminase [K12968; EC 3.5.4.37]
- OAS1 (112870096): 2'-5'-oligoadenylate synthase 1 [K14216; EC 2.7.7.84]
- OAS2 (112870260): 2'-5'-oligoadenylate synthase 2 [K14216; EC 2.7.7.84]
- OAS3 (112870493): 2'-5'-oligoadenylate synthase 3 [K14216; EC 2.7.7.84]
- 112852822: C-C motif chemokine 2 [K14624]
- MX1 (112849462): interferon-induced GTP-binding protein Mx [K14754]
- EIF2AK2 (112864251): interferon-induced, double-stranded RNA-activated protein kinase [K16195; EC 2.7.11.1]
- CGAS (112862518): cyclic GMP-AMP synthase [K17834; EC 2.7.7.86]
- PRKCB (112853117): protein kinase C beta type [K19662; EC 2.7.11.13]
- PRKCG (112850908): protein kinase C gamma type [K19663; EC 2.7.11.13]
- CYBB (112871449): NADPH oxidase 2 [K21421; EC 1.-.-.-]
